Galactose metabolism - Osmerus eperlanus (European smelt)
KEGG pathway oep00052
Organism: Osmerus eperlanus (European smelt) (Eukaryotes > Animals > Fishes > other Teleostei)
The steps and any description are KEGG's general ones. This genome's genes are matched to them by orthology.
Class: Metabolism > Carbohydrate metabolism

## Galactose degradation, Leloir pathway, galactose => alpha-D-glucose-1P (module M00632, complete in this genome)
1) D-Galactose <=> alpha-D-Galactose (R10619, EC 5.1.3.3). Catalysed by aldose 1-epimerase: galm (134022549).
2) alpha-D-Galactose => alpha-D-Galactose 1-phosphate. ATP + alpha-D-Galactose <=> ADP + alpha-D-Galactose 1-phosphate (R01092, EC 2.7.1.6). Catalysed by galactokinase: galk1 (134031471).
3) alpha-D-Galactose 1-phosphate + UDP-glucose <=> UDP-alpha-D-galactose + D-Glucose 1-phosphate. UDP-glucose + alpha-D-Galactose 1-phosphate <=> D-Glucose 1-phosphate + UDP-alpha-D-galactose (R00955, EC 2.7.7.12). Catalysed by UDPglucose--hexose-1-phosphate uridylyltransferase: galt (134033564).
4) UDP-alpha-D-galactose <=> UDP-glucose. UDP-glucose <=> UDP-alpha-D-galactose (R00291, EC 5.1.3.2). Catalysed by UDP-glucose 4-epimerase: gale (134026776).

## Further reactions
* D-Tagatose 6-phosphate <=> D-Tagatose 1,6-bisphosphate. D-Tagatose 6-phosphate + ATP <=> D-Tagatose 1,6-bisphosphate + ADP (R03236, EC 2.7.1.11). Catalysed by 6-phosphofructokinase 1: pfkla (134017555), pfkma (134018554), pfkmb (134023598), pfkpa (134034776), 134036999.
* D-Tagatose 6-phosphate <=> D-Tagatose 1,6-bisphosphate. CTP + D-Tagatose 6-phosphate <=> CDP + D-Tagatose 1,6-bisphosphate (R03237, EC 2.7.1.11). Catalysed by 6-phosphofructokinase 1: pfkla, pfkma, pfkmb, pfkpa, 134036999.
* D-Tagatose 6-phosphate <=> D-Tagatose 1,6-bisphosphate. UTP + D-Tagatose 6-phosphate <=> UDP + D-Tagatose 1,6-bisphosphate (R03238, EC 2.7.1.11). Catalysed by 6-phosphofructokinase 1: pfkla, pfkma, pfkmb, pfkpa, 134036999.
* D-Tagatose 6-phosphate <=> D-Tagatose 1,6-bisphosphate. ITP + D-Tagatose 6-phosphate <=> IDP + D-Tagatose 1,6-bisphosphate (R03239, EC 2.7.1.11). Catalysed by 6-phosphofructokinase 1: pfkla, pfkma, pfkmb, pfkpa, 134036999.
* UDP-alpha-D-galactose => Lactose. UDP-alpha-D-galactose + D-Glucose <=> UDP + Lactose (R00503, EC 2.4.1.22). Catalysed by beta-1,4-galactosyltransferase 1: 134016511, b4galt1l (134032492); beta-1,4-galactosyltransferase 2: b4galt2 (134036951).
* Lactose => alpha-D-Glucose + D-Galactose. Lactose + H2O <=> alpha-D-Glucose + D-Galactose (R01678, EC 3.2.1.108, 3.2.1.23). Catalysed by lactase-phlorizin hydrolase: 134016953; beta-galactosidase: glb1 (134033232).
* alpha-D-Glucose <=> alpha-D-Glucose 6-phosphate. ATP + alpha-D-Glucose <=> ADP + alpha-D-Glucose 6-phosphate (R01786, EC 2.7.1.1, 2.7.1.2). Catalysed by hexokinase: 134008497, hk2 (134011826), 134022464, hkdc1 (134022466); glucokinase: gck (134011873).
* alpha-D-Glucose 6-phosphate <=> alpha-D-Glucose. alpha-D-Glucose 6-phosphate + H2O <=> alpha-D-Glucose + Orthophosphate (R01788, EC 3.1.3.9). Catalysed by glucose-6-phosphatase: 134009110, g6pc3 (134031163), 134031430, g6pc1a.1 (134031432).
* alpha-D-Galactosyl-(1->3)-1D-myo-inositol <=> D-Galactose + myo-Inositol. alpha-D-Galactosyl-(1->3)-1D-myo-inositol + H2O <=> myo-Inositol + D-Galactose (R01194, EC 3.2.1.22). Catalysed by alpha-galactosidase: gla (134032224).
* Raffinose => Sucrose. Raffinose + H2O <=> D-Galactose + Sucrose (R01103, EC 3.2.1.22). Catalysed by alpha-galactosidase: gla.
* Sucrose => D-Glucose + D-Fructose. Sucrose + H2O <=> D-Fructose + D-Glucose (R00801, EC 3.2.1.20). Catalysed by maltase-glucoamylase: si (134029265); lysosomal alpha-glucosidase: gaa2 (134009036), gaa (134012777); neutral alpha-glucosidase C: ganc (134026485).
* Melibiose => D-Galactose + D-Glucose. Melibiose + H2O <=> D-Galactose + D-Glucose (R01101, EC 3.2.1.22). Catalysed by alpha-galactosidase: gla.
* Stachyose => D-Galactose + Raffinose. Stachyose + H2O <=> Raffinose + D-Galactose (R03634, EC 3.2.1.22). Catalysed by alpha-galactosidase: gla.
* D-Gal alpha 1->6D-Gal alpha 1->6D-Glucose => Melibiose + D-Galactose. D-Gal alpha 1->6D-Gal alpha 1->6D-Glucose + H2O <=> D-Galactose + Melibiose (R05549, EC 3.2.1.22). Catalysed by alpha-galactosidase: gla.
* D-Glucose 1-phosphate <=> UDP-glucose. UTP + D-Glucose 1-phosphate <=> Diphosphate + UDP-glucose (R00289, EC 2.7.7.9). Catalysed by UTP--glucose-1-phosphate uridylyltransferase: 134008434, ugp2b (134022158).
* D-Glucose 1-phosphate <=> alpha-D-Glucose 6-phosphate (R00959, EC 5.4.2.2). Catalysed by phosphoglucomutase: pgm1 (134013147), 134036878; phosphoglucomutase / phosphopentomutase: pgm2 (134033991).
* 3-beta-D-Galactosyl-sn-glycerol <=> Glycerol + D-Galactose. 3-beta-D-Galactosyl-sn-glycerol + H2O <=> D-Galactose + Glycerol (R01104, EC 3.2.1.22). Catalysed by alpha-galactosidase: gla.
* Epimelibiose <=> D-Mannose + D-Galactose. Epimelibiose + H2O <=> D-Mannose + D-Galactose (R01329, EC 3.2.1.22). Catalysed by alpha-galactosidase: gla.
* Melibiitol <=> D-Sorbitol + D-Galactose. Melibiitol + H2O <=> D-Sorbitol + D-Galactose (R02926, EC 3.2.1.22). Catalysed by alpha-galactosidase: gla.

## Modules complete in this genome
* Galactose degradation, Leloir pathway, galactose => alpha-D-glucose-1P (M00632)
* UDP-Gal biosynthesis, Gal => UDP-Gal (M00554)
